Ubiquinone biosynthesis in Halopenitus persicus CBA1233

Genome GCF_002355635.1 (Euryarchaeota); 4 of 9 orthologous groups present.

- UbiA, 4-hydroxybenzoate polyprenyltransferase (COG0382; EC 2.5.1.39): CPZ00_RS04365 (WP_096389798.1, 323 aa), CPZ00_RS08925 (WP_096390570.1, 313 aa), CPZ00_RS14225 (WP_096391484.1, 282 aa)
  an all-trans-polyprenyl diphosphate + 4-hydroxybenzoate = a 4-hydroxy-3-(all-trans-polyprenyl)benzoate + diphosphate
- UbiD, 3-polyprenyl-4-hydroxybenzoate decarboxylase catalytic subunit (COG0043; EC 4.1.1.98): CPZ00_RS04825 (WP_096389879.1, 503 aa), CPZ00_RS04830 (WP_096389880.1, 518 aa)
  a 4-hydroxy-3-(all-trans-polyprenyl)benzoate + H(+) = a 2-(all-trans-polyprenyl)phenol + CO2
- UbiH, 2-polyprenyl-6-methoxyphenol hydroxylase (COG0654; EC 1.14.13.240): CPZ00_RS00565 (WP_096388893.1, 409 aa)
  a 2-(all-trans-polyprenyl)phenol + NADPH + O2 + H(+) = a 3-(all-trans-polyprenyl)benzene-1,2-diol + NADP(+) + H2O
- AarF, Probable protein kinase of UbiI (COG0661): CPZ00_RS06300 (WP_096390122.1, 557 aa)
Not found in this genome: UbiC (COG3161), UbiX (COG0163), UbiG (COG2227), COQ7 (COG2941), COQ4 (COG5031)
